MapMan bin: Protein homeostasis > protein quality control > ER Quality Control (ERQC) machinery > BiP chaperone system > ERdj3B-BiP-SDF2 chaperone complex > chaperone component BiP
Species: Beta vulgaris
Database: MapMan bin assignment (PLAZA 5.0)
Identifier: 19.1.1.2.1.1
Parent bin: Protein homeostasis > protein quality control > ER Quality Control (ERQC) machinery > BiP chaperone system > ERdj3B-BiP-SDF2 chaperone complex

Genes assigned to this bin (2):
- EL10Ac8g20038
- EL10Ac9g21999
